AGORA2 Anaerococcus jeddahensis DSM 100537: Pyrimidine catabolism
Organism: Anaerococcus jeddahensis DSM 100537
12 reactions and 5 genes.

1. dCMP deaminase irreversible
   dCMP + H2O + H+ -> dUMP + Ammonium  (cytosol)
   Genes: BN2087_RS03645

2. 5-Nucleotidase (dUMP), EC 3.1.3.5, 3.1.3.89
   dUMP + H2O -> Deoxyuridine + phosphate  (cytosol)
   Genes: BN2087_RS08730
   Rhea 29358; KEGG R02102; MetaNetX MNXR102028

3. DUTP Diphosphatase, EC 3.6.1.-, 3.6.1.23, 3.6.1.9
   dUTP + H2O -> dUMP + H+ + Diphosphate  (cytosol)
   Genes: BN2087_RS06470
   Rhea 10251; KEGG R02100; MetaNetX MNXR97822

4. 5-Nucleotidase (UMP), EC 3.1.3.5
   H2O + UMP -> phosphate + Uridine  (cytosol)
   Genes: BN2087_RS08730
   Rhea 29362; KEGG R00963; MetaNetX MNXR102032

5. Pyrimidine-Nucleoside Phosphorylase (Uracil), EC 2.4.2.2, 2.4.2.3
   phosphate + Uridine <-> alpha-D-Ribose 1-phosphate + uracil  (cytosol)
   Genes: BN2087_RS01545
   Rhea 24391; KEGG R01876; MetaNetX MNXR103377

6. pyrimidine nucleoside phosphorylase cytosine, EC 2.4.2.2
   cytosine + alpha-D-Ribose 1-phosphate <-> Cytidine + phosphate  (cytosol)
   Genes: BN2087_RS01545
   MetaNetX MNXR4547

7. Cytidine Deaminase, EC 3.5.4.5
   Cytidine + H2O + H+ -> Ammonium + Uridine  (cytosol)
   Genes: BN2087_RS00170
   Rhea 16072; KEGG R01878; MetaNetX MNXR97039

8. 5-Nucleotidase (dCMP), EC 3.1.3.5, 3.1.3.89
   dCMP + H2O -> Deoxycytidine + phosphate  (cytosol)
   Genes: BN2087_RS08730
   Rhea 29366; KEGG R01664; MetaNetX MNXR102033

9. Deoxycytidine Deaminase, EC 3.5.4.5
   Deoxycytidine + H2O + H+ -> Deoxyuridine + Ammonium  (cytosol)
   Genes: BN2087_RS00170
   Rhea 13436; KEGG R02485; MetaNetX MNXR97207

10. 5-Nucleotidase (CMP), EC 3.1.3.5, 3.1.3.91
   CMP + H2O -> Cytidine + phosphate  (cytosol)
   Genes: BN2087_RS08730
   Rhea 29370; KEGG R00511; MetaNetX MNXR102034

11. 5-Nucleotidase (dTMP), EC 3.1.3.35, 3.1.3.5, 3.1.3.89
   dTMP + H2O -> phosphate + Thymidine  (cytosol)
   Genes: BN2087_RS08730
   Rhea 11083; KEGG R01569; MetaNetX MNXR102035

12. Thymidine Phosphorylase, EC 2.4.2.2, 2.4.2.4
   phosphate + Thymidine <-> 2-Deoxy-D-ribose 1-phosphate + Thymine  (cytosol)
   Genes: BN2087_RS01545
   KEGG R01570; MetaNetX MNXR104887